Peptidoglycan biosynthesis - Congregibacter variabilis
KEGG pathway cvb00550
Organism: Congregibacter variabilis (Prokaryotes > Bacteria > other Gammaproteobacteria > Congregibacter)
Projected from a reference pathway through KEGG orthologs, so not all of it need apply to this organism.
Class: Metabolism > Glycan biosynthesis and metabolism

Peptidoglycan is a macromolecule made of long aminosugar strands cross-linked by short peptides. It forms the cell wall in bacteria surrounding the cytoplasmic membrane. The glycan strands are typically comprised of repeating N-acetylglucosamine (GlcNAc) and N-acetylmuramic acid (MurNAc) disaccharides. Each MurNAc is linked to a peptide of three to five amino acid residues. Disaccharide subunits are first assembled on the cytoplasmic side of the bacterial membrane on a polyisoprenoid anchor (lipid I and II). Polymerization of disaccharide subunits by transglycosylases and cross-linking of glycan strands by transpeptidases occur on the other side of the membrane. Bacterial cell wall biosynthesis inhibitors form a major class of antibiotics.

## Reactions
- UDP-N-acetyl-alpha-D-glucosamine => UDP-N-acetyl-3-(1-carboxyvinyl)-D-glucosamine. Phosphoenolpyruvate + UDP-N-acetyl-alpha-D-glucosamine <=> UDP-N-acetyl-3-(1-carboxyvinyl)-D-glucosamine + Orthophosphate (R00660, EC 2.5.1.7). Catalysed by UDP-N-acetylglucosamine 1-carboxyvinyltransferase: murA (R0135_07355).
- UDP-N-acetyl-3-(1-carboxyvinyl)-D-glucosamine => UDP-N-acetylmuramate. UDP-N-acetylmuramate + NAD+ <=> UDP-N-acetyl-3-(1-carboxyvinyl)-D-glucosamine + NADH + H+ (R03191, EC 1.3.1.98). Catalysed by UDP-N-acetylmuramate dehydrogenase: murB (R0135_03400).
- UDP-N-acetylmuramate => UDP-N-acetylmuramoyl-L-alanine. ATP + UDP-N-acetylmuramate + L-Alanine <=> ADP + Orthophosphate + UDP-N-acetylmuramoyl-L-alanine (R03193, EC 6.3.2.8). Catalysed by UDP-N-acetylmuramate--alanine ligase: murC (R0135_07210).
- UDP-N-acetylmuramoyl-L-alanine => UDP-N-acetylmuramoyl-L-alanyl-D-glutamate. ATP + UDP-N-acetylmuramoyl-L-alanine + D-Glutamate <=> ADP + Orthophosphate + UDP-N-acetylmuramoyl-L-alanyl-D-glutamate (R02783, EC 6.3.2.9). Catalysed by UDP-N-acetylmuramoylalanine--D-glutamate ligase: murD (R0135_07225).
- UDP-N-acetylmuramoyl-L-alanyl-gamma-D-glutamyl-L-lysine + D-Alanyl-D-alanine => UDPMurNAc(oyl-L-Ala-D-gamma-Glu-L-Lys-D-Ala-D-Ala). ATP + UDP-N-acetylmuramoyl-L-alanyl-gamma-D-glutamyl-L-lysine + D-Alanyl-D-alanine <=> ADP + Orthophosphate + UDPMurNAc(oyl-L-Ala-D-gamma-Glu-L-Lys-D-Ala-D-Ala) (R04573, EC 6.3.2.10). Catalysed by UDP-N-acetylmuramoyl-tripeptide--D-alanyl-D-alanine ligase: murF (R0135_07235).
- UDPMurNAc(oyl-L-Ala-D-gamma-Glu-L-Lys-D-Ala-D-Ala) + di-trans,poly-cis-Undecaprenyl phosphate => MurAc(oyl-L-Ala-D-gamma-Glu-L-Lys-D-Ala-D-Ala)-diphospho-undecaprenol. UDPMurNAc(oyl-L-Ala-D-gamma-Glu-L-Lys-D-Ala-D-Ala) + di-trans,poly-cis-Undecaprenyl phosphate <=> UMP + MurAc(oyl-L-Ala-D-gamma-Glu-L-Lys-D-Ala-D-Ala)-diphospho-undecaprenol (R05629, EC 2.7.8.13). Catalysed by phospho-N-acetylmuramoyl-pentapeptide-transferase: mraY (R0135_07230).
- MurAc(oyl-L-Ala-D-gamma-Glu-L-Lys-D-Ala-D-Ala)-diphospho-undecaprenol => Undecaprenyl-diphospho-N-acetylmuramoyl-(N-acetylglucosamine)-L-alanyl-gamma-D-glutamyl-L-lysyl-D-alanyl-D-alanine. MurAc(oyl-L-Ala-D-gamma-Glu-L-Lys-D-Ala-D-Ala)-diphospho-undecaprenol + UDP-N-acetyl-alpha-D-glucosamine <=> Undecaprenyl-diphospho-N-acetylmuramoyl-(N-acetylglucosamine)-L-alanyl-gamma-D-glutamyl-L-lysyl-D-alanyl-D-alanine + UDP (R05662, EC 2.4.1.227). Catalysed by UDP-N-acetylglucosamine--N-acetylmuramyl-(pentapeptide) pyrophosphoryl-undecaprenol N-acetylglucosamine transferase: murG (R0135_07215).
- UDP-N-acetylmuramoyl-L-alanyl-D-glutamate => UDP-N-acetylmuramoyl-L-alanyl-gamma-D-glutamyl-meso-2,6-diaminopimelate. ATP + UDP-N-acetylmuramoyl-L-alanyl-D-glutamate + meso-2,6-Diaminoheptanedioate <=> ADP + Orthophosphate + UDP-N-acetylmuramoyl-L-alanyl-gamma-D-glutamyl-meso-2,6-diaminopimelate (R02788, EC 6.3.2.13). Catalysed by UDP-N-acetylmuramoyl-L-alanyl-D-glutamate--2,6-diaminopimelate ligase: R0135_07240.
- UDP-N-acetylmuramoyl-L-alanyl-gamma-D-glutamyl-meso-2,6-diaminopimelate + D-Alanyl-D-alanine => UDP-N-acetylmuramoyl-L-alanyl-D-glutamyl-6-carboxy-L-lysyl-D-alanyl-D-alanine. ATP + UDP-N-acetylmuramoyl-L-alanyl-gamma-D-glutamyl-meso-2,6-diaminopimelate + D-Alanyl-D-alanine <=> ADP + Orthophosphate + UDP-N-acetylmuramoyl-L-alanyl-D-glutamyl-6-carboxy-L-lysyl-D-alanyl-D-alanine (R04617, EC 6.3.2.10). Catalysed by UDP-N-acetylmuramoyl-tripeptide--D-alanyl-D-alanine ligase: murF.
- UDP-N-acetylmuramoyl-L-alanyl-D-glutamyl-6-carboxy-L-lysyl-D-alanyl-D-alanine + di-trans,poly-cis-Undecaprenyl phosphate => Undecaprenyl-diphospho-N-acetylmuramoyl-L-alanyl-D-glutamyl-meso-2,6-diaminopimeloyl-D-alanyl-D-alanine. UDP-N-acetylmuramoyl-L-alanyl-D-glutamyl-6-carboxy-L-lysyl-D-alanyl-D-alanine + di-trans,poly-cis-Undecaprenyl phosphate <=> UMP + Undecaprenyl-diphospho-N-acetylmuramoyl-L-alanyl-D-glutamyl-meso-2,6-diaminopimeloyl-D-alanyl-D-alanine (R05630, EC 2.7.8.13). Catalysed by phospho-N-acetylmuramoyl-pentapeptide-transferase: mraY.
- Undecaprenyl-diphospho-N-acetylmuramoyl-L-alanyl-D-glutamyl-meso-2,6-diaminopimeloyl-D-alanyl-D-alanine => Undecaprenyl-diphospho-N-acetylmuramoyl-(N-acetylglucosamine)-L-alanyl-D-glutamyl-meso-2,6-diaminopimeloyl-D-alanyl-D-alanine. Undecaprenyl-diphospho-N-acetylmuramoyl-L-alanyl-D-glutamyl-meso-2,6-diaminopimeloyl-D-alanyl-D-alanine + UDP-N-acetyl-alpha-D-glucosamine <=> Undecaprenyl-diphospho-N-acetylmuramoyl-(N-acetylglucosamine)-L-alanyl-D-glutamyl-meso-2,6-diaminopimeloyl-D-alanyl-D-alanine + UDP (R05032, EC 2.4.1.227). Catalysed by UDP-N-acetylglucosamine--N-acetylmuramyl-(pentapeptide) pyrophosphoryl-undecaprenol N-acetylglucosamine transferase: murG.
- UDP-N-acetyl-3-(1-carboxyvinyl)-D-glucosamine => UDP-N-acetylmuramate. UDP-N-acetylmuramate + NADP+ <=> UDP-N-acetyl-3-(1-carboxyvinyl)-D-glucosamine + NADPH + H+ (R03192, EC 1.3.1.98). Catalysed by UDP-N-acetylmuramate dehydrogenase: murB.
- D-Alanine <=> D-Alanyl-D-alanine. ATP + 2 D-Alanine <=> ADP + Orthophosphate + D-Alanyl-D-alanine (R01150, EC 6.3.2.4). Catalysed by D-alanine-D-alanine ligase: R0135_07205.
- trans,trans-Farnesyl diphosphate => di-trans,poly-cis-Undecaprenyl diphosphate. trans,trans-Farnesyl diphosphate + 8 Isopentenyl diphosphate <=> di-trans,poly-cis-Undecaprenyl diphosphate + 8 Diphosphate (R06447, EC 2.5.1.31). Catalysed by undecaprenyl diphosphate synthase: uppS (R0135_00045).
- di-trans,poly-cis-Undecaprenyl diphosphate => di-trans,poly-cis-Undecaprenyl phosphate. di-trans,poly-cis-Undecaprenyl diphosphate + H2O <=> di-trans,poly-cis-Undecaprenyl phosphate + Orthophosphate (R05627, EC 3.6.1.27). Catalysed by undecaprenyl-diphosphatase: R0135_01865.

## Other genes on the map
- R0135_12690: penicillin-binding protein 1A [K05366; EC 2.4.99.28, 3.4.16.4]
- mrcB (R0135_14620): (GenBank) penicillin-binding protein 1B [K05365; EC 2.4.99.28, 3.4.16.4]
- ftsW (R0135_07220): (GenBank) putative lipid II flippase FtsW [K03588; EC 2.4.99.28]
- rodA (R0135_09315): (GenBank) rod shape-determining protein RodA [K05837; EC 2.4.99.28]
- mrdA (R0135_09320): (GenBank) penicillin-binding protein 2 [K05515; EC 3.4.16.4]
- R0135_07245: penicillin-binding protein 2 [K03587; EC 3.4.16.4]
- R0135_09300: D-alanyl-D-alanine carboxypeptidase family protein [K07258; EC 3.4.16.4]
